Organism: Candidatus Nanopelagicus hibericus. Proteins placed by automatic annotation (unreviewed entries).

Sub-pathway: FMN from riboflavin (ATP route)
Step 1 of 1: riboflavin kinase (EC 2.7.1.26); FAD synthase (EC 2.7.7.2). Genes: B1s21160_04260 (A0A249K9Q1)
  riboflavin + ATP = FMN + ADP + H(+) [RHEA:14357]
  FMN + ATP + H(+) = FAD + diphosphate [RHEA:17237]

Pathway: FMN biosynthesis (cofactor biosynthesis) in Candidatus Nanopelagicus hibericus.
